Target: A6HWX9
Organism: Rattus norvegicus (translated from human by orthology)
Identifier: A6HWX9

Regulation collected from pathway and interaction resources:
1. Foxp3 regulates transcription of A6HWX9 [HTRIdb; PMID 20554955]